Il18bp
Organism: Mus musculus (translated from human by orthology)
Identifier: Q9Z0M9
Protein name: Interleukin-18-binding protein

Regulation collected from pathway and interaction resources:
1. Il18 (Interleukin-18) acts on Il18bp [CellTalkDB, HINT, HPRD, InnateDB, UniProt; PMID 24115947, 11907126, 35398099, 10023777, 10094485, 10655506, 11278524, 12381835, 18203261]
2. Creb1 (Cyclic AMP-responsive element-binding protein 1) induces transcription of Il18bp [ExTRI, NTNU.Curated; PMID 22004899]
3. Stat1 induces transcription of Il18bp [ARACNe-GTEx, ExTRI, IntAct, NTNU.Curated, PAZAR, DoRothEA confidence A; PMID 19046253]